Cytoskeleton organisation > microtubular network > microtubule Tubulin heterodimer formation > gamma-Tubulin Ring Complex (gamma-TuRC) > component GCP4
Trochodendron aralioides, MapMan bin assignment (PLAZA 5.0)

Identifier: 20.1.2.1.4
Parent bin: Cytoskeleton organisation > microtubular network > microtubule Tubulin heterodimer formation > gamma-Tubulin Ring Complex (gamma-TuRC)

Genes assigned to this bin (1):
- TAR365G0367
